JAK-STAT signaling pathway - Myotis lucifugus (little brown bat)
KEGG pathway mlf04630
Organism: Myotis lucifugus (little brown bat) (Eukaryotes > Animals > Mammals > Chiroptera)
Projected from a reference pathway through KEGG orthologs, so not all of it need apply to this organism.
Class: Environmental Information Processing > Signal transduction

Interactions and regulation (reference wiring, genes placed by orthology)
  Key: -> activation, -| inhibition, => induced expression, =| repressed expression, --- binding, -+- dissociation, ..> indirect effect, -/- lost interaction, ... state change.
  IL2 group (IL2, IL4, IL7, IL9, IL15, IL21, TSLP) -> the complex of IL2RA group (IL2RA, IL2RB, IL2RG, IL4R, IL7R, IL15RA, IL21R, 102423070 [IL4R], 102419486 [IL9R]) + JAK1/JAK3
  the complex of IL2RA group + JAK1/JAK3 -> STAT1 group (STAT1, STAT3, STAT5A, STAT6, 102424720 [STAT5B]) (phosphorylation)
  STAT1 group ... STAT1 group
  STAT1 group => CISH; SOCS1 group (SOCS1, SOCS2, SOCS3, SOCS4, SOCS5, SOCS7, SOCS6); BCL2; BCL2L1; MCL1; PIM1; MYC; CCND1/CCND2/CCND3; CDKN1A; AOX1/102432042 [AOX]/102432361 [AOX]; GFAP
  CISH -| STAT1 group; STAT5A/102424720 [STAT5B]; STAT1/STAT3/STAT6; STAT3; STAT3/STAT4; STAT3/STAT5A/102424720 [STAT5B]; STAT1/STAT2; STAT1/STAT3
  STAT3 ... STAT3
  STAT3 => CISH; SOCS1 group; BCL2; BCL2L1; MCL1; PIM1; MYC; CCND1/CCND2/CCND3; CDKN1A; AOX1/102432042 [AOX]/102432361 [AOX]; GFAP
  SOCS1 group -| JAK1/JAK3; JAK2; the complex of JAK1/JAK2 + TYK2; the complex of JAK1/JAK3 + TYK2; the complex of JAK2 + TYK2; the complex of JAK1 + TYK2; JAK1/JAK2
  JAK1/JAK3 -> PTPN11; PIK3CD group (PIK3CD, PIK3CA, PIK3CB, PIK3R3, PIK3R1, PIK3R2, 102419324 [PIK3R1_2_3], 102441522 [PIK3R1_2_3]) (phosphorylation)
  PIK3CD group -> AKT3/AKT2/102443279 [AKT] (indirect effect)
  AKT3/AKT2/102443279 [AKT] -> MTOR (indirect effect)
  the complex of JAK1/JAK3 + TYK2 -> PTPN11; PIK3CD group (phosphorylation)
  the complex of JAK1/JAK2 + TYK2 -> PTPN11; PIK3CD group (phosphorylation)
  JAK2 -> PTPN11; PIK3CD group (phosphorylation)
  the complex of JAK1 + TYK2 -> PTPN11; PIK3CD group (phosphorylation)
  the complex of JAK2 + TYK2 -> PTPN11; PIK3CD group (phosphorylation)
  JAK1/JAK2 -> PTPN11; PIK3CD group (phosphorylation)
  STAT1/STAT3/STAT6 ... STAT1/STAT3/STAT6
  STAT1/STAT3/STAT6 => CISH; SOCS1 group; BCL2; BCL2L1; MCL1; PIM1; MYC; CCND1/CCND2/CCND3; CDKN1A; AOX1/102432042 [AOX]/102432361 [AOX]; GFAP
  STAT5A/102424720 [STAT5B] ... STAT5A/102424720 [STAT5B]
  STAT5A/102424720 [STAT5B] => CISH; SOCS1 group; BCL2; BCL2L1; MCL1; PIM1; MYC; CCND1/CCND2/CCND3; CDKN1A; AOX1/102432042 [AOX]/102432361 [AOX]; GFAP
  STAT1/STAT2 ... STAT1/STAT2
  STAT1/STAT2 => CISH; SOCS1 group; BCL2; BCL2L1; MCL1; PIM1; MYC; CCND1/CCND2/CCND3; CDKN1A; AOX1/102432042 [AOX]/102432361 [AOX]; GFAP
  STAT3/STAT5A/102424720 [STAT5B] ... STAT3/STAT5A/102424720 [STAT5B]
  STAT3/STAT5A/102424720 [STAT5B] => CISH; SOCS1 group; BCL2; BCL2L1; MCL1; PIM1; MYC; CCND1/CCND2/CCND3; CDKN1A; AOX1/102432042 [AOX]/102432361 [AOX]; GFAP
  STAT3/STAT4 ... STAT3/STAT4
  STAT3/STAT4 => CISH; SOCS1 group; BCL2; BCL2L1; MCL1; PIM1; MYC; CCND1/CCND2/CCND3; CDKN1A; AOX1/102432042 [AOX]/102432361 [AOX]; GFAP
  STAT1/STAT3 ... STAT1/STAT3
  STAT1/STAT3 => CISH; SOCS1 group; BCL2; BCL2L1; MCL1; PIM1; MYC; CCND1/CCND2/CCND3; CDKN1A; AOX1/102432042 [AOX]/102432361 [AOX]; GFAP
  STAT1/STAT3 ... STAT1/STAT3
  STAT1/STAT3 => CISH; SOCS1 group; BCL2; BCL2L1; MCL1; PIM1; MYC; CCND1/CCND2/CCND3; CDKN1A; AOX1/102432042 [AOX]/102432361 [AOX]; GFAP
  PTPN2 -| JAK1/JAK3; JAK2; the complex of JAK1/JAK2 + TYK2; the complex of JAK1/JAK3 + TYK2; the complex of JAK2 + TYK2; the complex of JAK1 + TYK2; JAK1/JAK2 (dephosphorylation)
  PTPN6 -| JAK1/JAK3; JAK2; the complex of JAK1/JAK2 + TYK2; the complex of JAK1/JAK3 + TYK2; the complex of JAK2 + TYK2; the complex of JAK1 + TYK2; JAK1/JAK2 (dephosphorylation)
  STAM2/STAM -> JAK1/JAK3; JAK2; the complex of JAK1/JAK2 + TYK2; the complex of JAK1/JAK3 + TYK2; the complex of JAK2 + TYK2; the complex of JAK1 + TYK2; JAK1/JAK2
  IL5/CSF2/106699073 [IL3] -> the complex of JAK2 + IL5RA
  the complex of JAK2 + IL5RA -> STAT5A/102424720 [STAT5B] (phosphorylation)
  IL6 group (IL6, IL13, IL27, LIF, CNTF, CTF1, CLCF1) -> the complex of JAK1/JAK2 + IL4R group (IL4R, IL6R, IL6ST, IL11RA, IL13RA1, IL13RA2, IL27RA, IL31RA, OSMR, LIFR, CNTFR, 102423070 [IL4R], 102441934 [IL6ST]) + TYK2
  the complex of JAK1/JAK2 + IL4R group + TYK2 -> STAT1/STAT3/STAT6 (phosphorylation)
  IL10 group (IL10, IL19, IL22, IL20, IL24, IL26, 102420014 [IL20]) -> the complex of IL10RB group (IL10RB, IL20RA, IL20RB, IL22RA1, IL22RA2) + JAK1/JAK3 + TYK2
  the complex of IL10RB group + JAK1/JAK3 + TYK2 -> STAT3 (phosphorylation)
  PTPN2 -| STAT1 group; STAT5A/102424720 [STAT5B]; STAT1/STAT3/STAT6; STAT3; STAT3/STAT4; STAT3/STAT5A/102424720 [STAT5B]; STAT1/STAT2; STAT1/STAT3 (dephosphorylation)
  PIAS1 group (PIAS1, PIAS2, PIAS4, 102437090 [PIAS3]) -| STAT1 group; STAT5A/102424720 [STAT5B]; STAT1/STAT3/STAT6; STAT3; STAT3/STAT4; STAT3/STAT5A/102424720 [STAT5B]; STAT1/STAT2; STAT1/STAT3
  IL12A/IL12B/IL23A -> the complex of JAK2 + IL12RB1/IL12RB2/IL23R + TYK2
  the complex of JAK2 + IL12RB1/IL12RB2/IL23R + TYK2 -> STAT3/STAT4 (phosphorylation)
  EPO group (EPO, PRL, THPO, CSF3, LEP, 102442251 [GH]) -> the complex of JAK2 + EPOR group (EPOR, PRLR, MPL, CSF3R, LEPR, 102429474 [GHR])
  the complex of JAK2 + EPOR group -> STAT3/STAT5A/102424720 [STAT5B] (phosphorylation)
  IFNB1 group (IFNB1, IFNE, IFNK, 102438841 [IFNL2_3], 102439443 [IFNL2_3], 102440098 [IFNL2_3], 102419919 [IFNW], 102425030 [IFNW], 102427744 [IFNW], 102428378 [IFNW], 102438439 [IFNW], 102439349 [IFNW], 102440312 [IFNW], 102440626 [IFNW], 102440930 [IFNW], 102441235 [IFNW], 102441543 [IFNW]) -> the complex of JAK1 + IFNAR1 group (IFNAR1, IFNAR2, IFNLR1, IL10RB) + TYK2
  the complex of JAK1 + IFNAR1 group + TYK2 -> STAT1/STAT2 (phosphorylation)
  CREBBP/EP300 -> STAT1 group; STAT5A/102424720 [STAT5B]; STAT1/STAT3/STAT6; STAT3; STAT3/STAT4; STAT3/STAT5A/102424720 [STAT5B]; STAT1/STAT2; STAT1/STAT3
  FHL1 ubiquitinates STAT1 group, STAT5A/102424720 [STAT5B], STAT1/STAT3/STAT6, STAT3, STAT3/STAT4, STAT3/STAT5A/102424720 [STAT5B], STAT1/STAT2 and STAT1/STAT3
  IFNG -> the complex of JAK1/JAK2 + IFNGR1/IFNGR2
  the complex of JAK1/JAK2 + IFNGR1/IFNGR2 -> STAT1/STAT3 (phosphorylation)
  EGF/PDGFA/PDGFB -> the complex of JAK1/JAK2 + EGFR/PDGFRA/PDGFRB
  the complex of JAK1/JAK2 + EGFR/PDGFRA/PDGFRB -> STAT1/STAT3 (phosphorylation)
  IRF9 --- STAT1/STAT2
  the complex of GRB2 + PTPN11 -> SOS2/SOS1

Genes
  102432042: LOW QUALITY PROTEIN: aldehyde oxidase 4-like [K00157; EC 1.2.3.1]
  102432361: aldehyde oxidase 2 [K00157; EC 1.2.3.1]
  AOX1 (102434556): aldehyde oxidase [K00157; EC 1.2.3.1]
  PIK3CD (102422649): LOW QUALITY PROTEIN: phosphatidylinositol 4,5-bisphosphate 3-kinase catalytic subunit delta isoform [K00922; EC 2.7.1.153]
  PIK3CA (102433534): phosphatidylinositol 4,5-bisphosphate 3-kinase catalytic subunit alpha isoform isoform X1 [K00922; EC 2.7.1.153]
  PIK3CB (102441064): phosphatidylinositol 4,5-bisphosphate 3-kinase catalytic subunit beta isoform isoform X1 [K00922; EC 2.7.1.153]
  BCL2 (102432611): LOW QUALITY PROTEIN: apoptosis regulator Bcl-2 [K02161]
  MCL1 (102441536): LOW QUALITY PROTEIN: induced myeloid leukemia cell differentiation protein Mcl-1 [K02539]
  102419324: LOW QUALITY PROTEIN: phosphatidylinositol 3-kinase regulatory subunit beta-like [K02649]
  PIK3R3 (102426106): phosphatidylinositol 3-kinase regulatory subunit gamma [K02649]
  PIK3R1 (102427890): phosphatidylinositol 3-kinase regulatory subunit alpha isoform X2 [K02649]
  PIK3R2 (102429230): phosphatidylinositol 3-kinase regulatory subunit beta [K02649]
  102441522: LOW QUALITY PROTEIN: phosphatidylinositol 3-kinase regulatory subunit beta-like [K02649]
  SOS2 (102437531): son of sevenless homolog 2 isoform X1 [K03099]
  SOS1 (102442926): son of sevenless homolog 1 [K03099]
  EGF (102424256): pro-epidermal growth factor [K04357]
  PDGFA (102422469): platelet-derived growth factor subunit A [K04359]
  EGFR (102435209): epidermal growth factor receptor [K04361; EC 2.7.10.1]
  PDGFRA (102417415): platelet-derived growth factor receptor alpha isoform X2 [K04363; EC 2.7.10.1]
  GRB2 (102421027): growth factor receptor-bound protein 2 isoform X1 [K04364]
  RAF1 (102434453): RAF proto-oncogene serine/threonine-protein kinase isoform X1 [K04366; EC 2.7.11.1]
  MYC (102426511): myc proto-oncogene protein [K04377]
  JAK2 (102420466): LOW QUALITY PROTEIN: tyrosine-protein kinase JAK2 [K04447; EC 2.7.10.2]
  AKT3 (102439923): RAC-gamma serine/threonine-protein kinase isoform X1 [K04456; EC 2.7.11.1]
  AKT2 (102443221): RAC-beta serine/threonine-protein kinase [K04456; EC 2.7.11.1]
  102443279: leukocyte immunoglobulin-like receptor subfamily A member 6 [K04456; EC 2.7.11.1]
  CREBBP (102424403): CREB-binding protein isoform X4 [K04498; EC 2.3.1.48]
  EP300 (102430864): histone acetyltransferase p300 isoform X2 [K04498; EC 2.3.1.48]
  CCND1 (102441858): G1/S-specific cyclin-D1 isoform X1 [K04503]
  BCL2L1 (102443091): bcl-2-like protein 1 [K04570]
  IFNG (102438946): interferon gamma [K04687]
  STAT3 (102422489): signal transducer and activator of transcription 3 isoform X1 [K04692]
  IRF9 (102425810): interferon regulatory factor 9 [K04693]
  SOCS1 (102441637): suppressor of cytokine signaling 1 [K04694]
  SOCS2 (102426869): suppressor of cytokine signaling 2 [K04695]
  SOCS3 (102424919): suppressor of cytokine signaling 3 [K04696]
  SOCS4 (102434218): suppressor of cytokine signaling 4 [K04697]
  SOCS5 (102432266): suppressor of cytokine signaling 5 [K04698]
  SOCS7 (102425272): suppressor of cytokine signaling 6/7 [K04699]
  SOCS6 (102434820): suppressor of cytokine signaling 6/7 [K04699]
  CISH (102436656): cytokine inducible SH2-containing protein [K04701]
  PIM1 (102438580): LOW QUALITY PROTEIN: serine/threonine-protein kinase pim-1 [K04702; EC 2.7.11.1]
  STAM2 (102417721): signal transducing adapter molecule 2 isoform X1 [K04705]
  STAM (102439881): signal transducing adapter molecule 1 isoform X1 [K04705]
  PIAS1 (102426121): E3 SUMO-protein ligase PIAS1 isoform X1 [K04706; EC 2.3.2.-]
  106699073: interleukin 3 [K04736]
  IL6R (102438125): LOW QUALITY PROTEIN: interleukin-6 receptor subunit alpha [K05055]
  IL11RA (102423311): interleukin-11 receptor subunit alpha isoform X1 [K05056]
  OSMR (102433573): LOW QUALITY PROTEIN: oncostatin-M-specific receptor subunit beta [K05057]
  LIFR (102433263): leukemia inhibitory factor receptor [K05058]
  CNTFR (102425894): ciliary neurotrophic factor receptor subunit alpha [K05059]
  102441934: interleukin-6 receptor subunit beta-like [K05060]
  IL6ST (102443066): interleukin-6 receptor subunit beta [K05060]
  CSF3R (102427246): granulocyte colony-stimulating factor receptor isoform X1 [K05061]
  LEPR (102443303): leptin receptor isoform X2 [K05062]
  IL12RB1 (102421801): interleukin-12 receptor subunit beta-1 [K05063]
  IL12RB2 (102425026): interleukin-12 receptor subunit beta-2 [K05064]
  IL23R (102424709): interleukin-23 receptor [K05065]
  IL5RA (102424341): LOW QUALITY PROTEIN: interleukin-5 receptor subunit alpha [K05067]
  IL2RA (102427118): interleukin-2 receptor subunit alpha [K05068]
  IL2RB (102420320): LOW QUALITY PROTEIN: interleukin-2 receptor subunit beta [K05069]
  IL2RG (102441989): cytokine receptor common subunit gamma [K05070]
  102423070: interleukin-4 receptor subunit alpha-like isoform X1 [K05071]
  IL4R (102436222): interleukin-4 receptor subunit alpha isoform X1 [K05071]
  IL7R (102426075): interleukin-7 receptor subunit alpha [K05072]
  102419486: interleukin-9 receptor [K05073]
  IL15RA (102443288): interleukin-15 receptor subunit alpha isoform X7 [K05074]
  IL21R (102431862): interleukin-21 receptor [K05075]
  IL13RA1 (102435881): interleukin-13 receptor subunit alpha-1 [K05076]
  IL13RA2 (102433095): interleukin-13 receptor subunit alpha-2 [K05077]
  EPOR (102441273): LOW QUALITY PROTEIN: erythropoietin receptor [K05079]
  102429474: growth hormone receptor [K05080]
  PRLR (102425246): prolactin receptor isoform X1 [K05081]
  MPL (102442222): thrombopoietin receptor [K05082]
  PDGFRB (102441579): platelet-derived growth factor receptor beta [K05089; EC 2.7.10.1]
  IFNAR1 (102427197): interferon alpha/beta receptor 1 isoform X1 [K05130]
  IFNAR2 (102419381): LOW QUALITY PROTEIN: interferon alpha/beta receptor 2 [K05131]
  IFNGR1 (102440031): interferon gamma receptor 1 isoform X1 [K05132]
  IFNGR2 (102422535): interferon gamma receptor 2 [K05133]
  IL10RB (102426908): interleukin-10 receptor subunit beta [K05135]
  IL20RA (102440341): LOW QUALITY PROTEIN: interleukin-20 receptor subunit alpha [K05136]
  IL20RB (102437241): interleukin-20 receptor subunit beta isoform X3 [K05137]
  IL22RA1 (102432643): LOW QUALITY PROTEIN: interleukin-22 receptor subunit alpha-1 [K05138]
  IL22RA2 (102439607): interleukin 22 receptor alpha 2 [K05139]
  IFNLR1 (102424006): interferon lambda receptor 1 isoform X1 [K05140]
  IL6 (102431882): interleukin-6 [K05405]
  IL12A (102431058): interleukin-12 subunit alpha [K05406]
  IFNB1 (102417209): interferon beta [K05415]
  LIF (102426110): leukemia inhibitory factor [K05419]
  CNTF (102416977): ciliary neurotrophic factor [K05420]
  CLCF1 (102431417): cardiotrophin-like cytokine factor 1 isoform X2 [K05421]
  CTF1 (102419256): cardiotrophin-1 [K05422]
  CSF3 (102428419): granulocyte colony-stimulating factor [K05423]
  LEP (102418981): leptin [K05424]
  IL12B (102435627): interleukin-12 subunit beta [K05425]
  IL23A (102431172): interleukin-23 subunit alpha [K05426]
  CSF2 (102428104): granulocyte-macrophage colony-stimulating factor [K05427]
  IL5 (102430773): interleukin-5 [K05428]
  IL2 (102433200): interleukin-2 [K05429]
  IL4 (102437928): interleukin-4 [K05430]
  IL7 (102418120): interleukin-7 isoform X1 [K05431]
  IL9 (102420845): interleukin-9 [K05432]
  IL15 (102425482): interleukin-15 isoform X1 [K05433]
  IL21 (102424235): interleukin-21 [K05434]
  IL13 (102437628): LOW QUALITY PROTEIN: interleukin-13 [K05435]
  TSLP (102434120): thymic stromal lymphopoietin [K05436]
  EPO (102419335): erythropoietin isoform X1 [K05437]
  102442251: growth hormone [K05438]
  PRL (102420245): LOW QUALITY PROTEIN: prolactin [K05439]
  102419919: interferon omega [K05440]
  102425030: interferon omega [K05440]
  102427744: interferon omega [K05440]
  102428378: interferon omega [K05440]
  102438439: interferon omega [K05440]
  102439349: interferon omega [K05440]
  102440312: interferon omega [K05440]
  102440626: interferon omega [K05440]
  102440930: interferon omega [K05440]
  102441235: interferon omega [K05440]
  102441543: interferon omega [K05440]
  IFNK (102430669): interferon kappa [K05441]
  IFNE (102441859): interferon epsilon [K05442]
  IL10 (102431174): interleukin-10 [K05443]
  IL19 (102442477): interleukin-19 isoform X1 [K05444]
  IL22 (102439900): interleukin-22 [K05445]
  IL26 (102439267): interleukin-26 [K05446]
  GFAP (102429978): glial fibrillary acidic protein isoform X1 [K05640]
  PTPN6 (102431735): LOW QUALITY PROTEIN: tyrosine-protein phosphatase non-receptor type 6 [K05697; EC 3.1.3.48]
  CDKN1A (102439094): cyclin-dependent kinase inhibitor 1 isoform X2 [K06625]
  THPO (102441175): thrombopoietin [K06854]
  MTOR (102434974): LOW QUALITY PROTEIN: serine/threonine-protein kinase mTOR [K07203; EC 2.7.11.1]
  PTPN11 (102420806): tyrosine-protein phosphatase non-receptor type 11 [K07293; EC 3.1.3.48]
  CCND2 (102422703): G1/S-specific cyclin-D2 [K10151]
  CCND3 (102435083): G1/S-specific cyclin-D3 isoform X1 [K10152]
  JAK1 (102442353): tyrosine-protein kinase JAK1 isoform X1 [K11217; EC 2.7.10.2]
  JAK3 (102428976): tyrosine-protein kinase JAK3 [K11218; EC 2.7.10.2]
  TYK2 (102433832): non-receptor tyrosine-protein kinase TYK2 isoform X1 [K11219; EC 2.7.10.2]
  STAT1 (102424662): signal transducer and activator of transcription 1-alpha/beta isoform X1 [K11220]
  STAT2 (102430852): signal transducer and activator of transcription 2 isoform X1 [K11221]
  STAT4 (102424971): signal transducer and activator of transcription 4 [K11222]
  STAT5A (102423996): signal transducer and activator of transcription 5A isoform X1 [K11223]
  102424720: signal transducer and activator of transcription 5B [K11224]
  STAT6 (102419724): signal transducer and activator of transcription 6 isoform X2 [K11225]
  FHL1 (102434330): four and a half LIM domains protein 1 [K14365]
  PIAS2 (102431849): E3 SUMO-protein ligase PIAS2 isoform X2 [K16063; EC 2.3.2.-]
  102437090: E3 SUMO-protein ligase PIAS3 [K16064; EC 2.3.2.-]
  PIAS4 (102421244): E3 SUMO-protein ligase PIAS4 isoform X1 [K16065; EC 2.3.2.27]
  PDGFB (102426780): platelet-derived growth factor subunit B isoform X1 [K17386]
  PTPN2 (102432209): tyrosine-protein phosphatase non-receptor type 2 isoform X1 [K18026; EC 3.1.3.48]
  IL27RA (102442707): LOW QUALITY PROTEIN: interleukin-27 receptor subunit alpha [K19598]
  IL27 (102439721): interleukin-27 subunit alpha [K22629]
  IL31RA (102416841): interleukin-31 receptor subunit alpha [K22630]
  102420014: interleukin 20 [K22667]
  IL20 (102442792): interleukin-20 [K22667]
  IL24 (102416887): interleukin-24 isoform X5 [K22668]
  102438841: interferon lambda 2/3 [K22669]
  102439443: interferon lambda 2/3 [K22669]
  102440098: interferon lambda 2/3 [K22669]
